A KEGG organism pathway
Organism: Tenacibaculum vairaonense (Prokaryotes > Bacteria > Bacteroidota > Tenacibaculum)
The steps and any description are KEGG's general ones. This genome's genes are matched to them by orthology.
Only part of this genome's gene assignments is listed here.

Interactions and regulation (reference wiring, genes placed by orthology)
  Key: -> activation, -| inhibition, => induced expression, =| repressed expression, --- binding, -+- dissociation, ..> indirect effect, -/- lost interaction, ... state change.
  lpxA -> KDO2-lipid A

Genes
  lpxA (T19A02B_1128): UDP-N-acetylglucosamine acyltransferase [K00677; EC 2.3.1.129]

Name of this pathway: Cationic antimicrobial peptide (CAMP) resistance - Tenacibaculum vairaonense
KEGG pathway tvai01503
Class: Human Diseases > Drug resistance: antimicrobial
